Longevity regulating pathway - multiple species - Pteropus alecto (black flying fox)
KEGG pathway pale04213
Organism: Pteropus alecto (black flying fox) (Eukaryotes > Animals > Mammals > Chiroptera)
Projected from a reference pathway through KEGG orthologs, so not all of it need apply to this organism.
Class: Organismal Systems > Aging

Interactions and regulation (reference wiring, genes placed by orthology):
- 102881117 [INS] activates INSR.
- INSR activates IRS1/IRS2/IRS4.
- IRS1/IRS2/IRS4 activates PIK3CB group (PIK3CB, PIK3CA, PIK3CD, PIK3R1, PIK3R2, 102891637 [PIK3R1_2_3]).
- PIK3CB group activates Phosphatidylinositol-3,4,5-trisphosphate.
- Phosphatidylinositol-3,4,5-trisphosphate activates AKT3/AKT1/AKT2.
- AKT3/AKT1/AKT2 activates ADCY1 group (ADCY1, ADCY2, ADCY3, ADCY4, ADCY5, ADCY6, ADCY7, ADCY8, ADCY9).
- AKT3/AKT1/AKT2 inhibits FOXO1/FOXO3 by phosphorylation.
- AKT3/AKT1/AKT2 activates MTOR/RPTOR/AKT1S1 by phosphorylation.
- AKT3/AKT1/AKT2 indirectly activates PRKAA2 group (PRKAA2, PRKAA1, PRKAB1, PRKAB2, PRKAG3, PRKAG1, PRKAG2).
- ADCY1 group activates 3',5'-Cyclic AMP.
- 3',5'-Cyclic AMP activates PRKACB/PRKACA.
- PRKACB/PRKACA inhibits FOXO1/FOXO3 by phosphorylation.
- FOXO1/FOXO3 induces expression of SOD2, CAT and ATG5.
- PRKAA2 group inhibits MTOR/RPTOR/AKT1S1.
- MTOR/RPTOR/AKT1S1 activates RPS6KB1/RPS6KB2 by phosphorylation.
- IGF1 activates IGF1R.
- IGF1R activates HRAS/KRAS/NRAS.
- HRAS/KRAS/NRAS activates PIK3CB group.
- IGF1/102881117 [INS] activates IGF1R.
- IGF1R activates IRS1 and PIK3CB group.
- IRS1 activates PIK3CB group.
- AKT3/AKT1/AKT2 inhibits FOXO3 by phosphorylation.
- AKT3/AKT1/AKT2 activates MTOR/RPTOR by phosphorylation.
- FOXO3 induces expression of SOD2 group (SOD2, SOD1, 102890221 [SOD1], 112474578 [SOD1]) and HSPA1B group (HSPA1B, HSPA8, CRYAB, 102880632 [HSPA1_6_8], 112469030 [HSPA1_6_8]).
- MTOR/RPTOR activates RPS6KB1/RPS6KB2 by phosphorylation.
- MTOR/RPTOR inhibits EIF4EBP2.
- EIF4EBP2 induces expression of SOD2 group and HSPA1B group.
- SIRT1 activates FOXO1/FOXO3.
- PRKAA2 group inhibits MTOR/RPTOR.
- HDAC2/HDAC1 indirectly inhibits SIRT1.
- INSR activates IRS1 and PIK3CB/PIK3CA/PIK3CD.
- IRS1 activates PIK3CB/PIK3CA/PIK3CD.
- PIK3CB/PIK3CA/PIK3CD activates Phosphatidylinositol-3,4,5-trisphosphate.
- RPS6KB1/RPS6KB2 inhibits FOXA2.
- FOXA2 induces expression of SOD2 and CAT.
- FOXO3 induces expression of SOD2 and CAT.
- SIRT1 activates FOXO3.

Genes:
- PIK3CB (102880320): phosphatidylinositol 4,5-bisphosphate 3-kinase catalytic subunit beta isoform [K00922; EC 2.7.1.153]
- PIK3CA (102889227): phosphatidylinositol 4,5-bisphosphate 3-kinase catalytic subunit alpha isoform [K00922; EC 2.7.1.153]
- PIK3CD (102889576): LOW QUALITY PROTEIN: phosphatidylinositol 4,5-bisphosphate 3-kinase catalytic subunit delta isoform [K00922; EC 2.7.1.153]
- PIK3R1 (102879163): phosphatidylinositol 3-kinase regulatory subunit alpha isoform X1 [K02649]
- PIK3R2 (102879453): phosphatidylinositol 3-kinase regulatory subunit beta [K02649]
- 102891637: phosphoinositide-3-kinase regulatory subunit alpha/beta/delta [K02649]
- HRAS (102896270): GTPase HRas isoform X3 [K02833]
- HSPA1B (102880048): heat shock 70 kDa protein 1B [K03283]
- 102880632: heat shock 70 kDa protein 1-like [K03283]
- HSPA8 (102893956): heat shock cognate 71 kDa protein [K03283]
- 112469030: heat shock 70 kDa protein 1-like [K03283]
- CLPB (102889594): ATP-dependent Clp protease ATP-binding subunit ClpB [K03695]
- CAT (102883290): catalase isoform X2 [K03781; EC 1.11.1.6]
- PRKACB (102877853): cAMP-dependent protein kinase catalytic subunit beta isoform X1 [K04345; EC 2.7.11.11]
- PRKACA (102886679): cAMP-dependent protein kinase catalytic subunit alpha [K04345; EC 2.7.11.11]
- AKT3 (102879337): RAC-gamma serine/threonine-protein kinase isoform X1 [K04456; EC 2.7.11.1]
- AKT1 (102885144): RAC-alpha serine/threonine-protein kinase isoform X1 [K04456; EC 2.7.11.1]
- AKT2 (102898305): LOW QUALITY PROTEIN: RAC-beta serine/threonine-protein kinase [K04456; EC 2.7.11.1]
- 102881117: insulin [K04526]
- INSR (102879346): insulin receptor [K04527; EC 2.7.10.1]
- SOD2 (102898687): superoxide dismutase [Mn], mitochondrial [K04564; EC 1.15.1.1]
- SOD1 (102884227): superoxide dismutase [Cu-Zn] [K04565; EC 1.15.1.1]
- 102890221: superoxide dismutase [Cu-Zn] [K04565; EC 1.15.1.1]
- 112474578: superoxide dismutase [Cu-Zn]-like [K04565; EC 1.15.1.1]
- RPS6KB1 (102889369): ribosomal protein S6 kinase beta-1 isoform X1 [K04688; EC 2.7.11.1]
- RPS6KB2 (102891214): ribosomal protein S6 kinase beta-2 isoform X1 [K04688; EC 2.7.11.1]
- IGF1R (102885962): insulin-like growth factor 1 receptor [K05087; EC 2.7.10.1]
- IGF1 (102890331): insulin-like growth factor I isoform X3 [K05459]
- HDAC2 (102878536): histone deacetylase 2 [K06067; EC 3.5.1.98]
- HDAC1 (102890938): histone deacetylase 1 [K06067; EC 3.5.1.98]
- IRS2 (102898575): insulin receptor substrate 2 isoform X1 [K07187]
- PRKAA2 (102884524): 5'-AMP-activated protein kinase catalytic subunit alpha-2 [K07198; EC 2.7.11.31]
- PRKAA1 (102886520): 5'-AMP-activated protein kinase catalytic subunit alpha-1 isoform X1 [K07198; EC 2.7.11.31]
- PRKAB1 (102886980): 5'-AMP-activated protein kinase subunit beta-1 [K07199]
- PRKAB2 (102887949): 5'-AMP-activated protein kinase subunit beta-2 [K07199]
- PRKAG3 (102882613): 5'-AMP-activated protein kinase subunit gamma-3 isoform X3 [K07200]
- PRKAG1 (102887347): 5'-AMP-activated protein kinase subunit gamma-1 isoform X2 [K07200]
- PRKAG2 (102898038): 5'-AMP-activated protein kinase subunit gamma-2 [K07200]
- FOXO1 (102892244): forkhead box protein O1 [K07201]
- MTOR (102885092): serine/threonine-protein kinase mTOR [K07203; EC 2.7.11.1]
- RPTOR (102885334): regulatory-associated protein of mTOR isoform X1 [K07204]
- KRAS (102895590): GTPase KRas isoform X1 [K07827]
- NRAS (102885950): GTPase NRas isoform X2 [K07828]
- FOXA2 (102892462): hepatocyte nuclear factor 3-beta isoform X1 [K08035]
- ADCY1 (102887497): adenylate cyclase type 1 [K08041; EC 4.6.1.1]
- ADCY2 (102893265): adenylate cyclase type 2 [K08042; EC 4.6.1.1]
- ADCY3 (102886232): adenylate cyclase type 3 [K08043; EC 4.6.1.1]
- ADCY4 (102890575): adenylate cyclase type 4 [K08044; EC 4.6.1.1]
- ADCY5 (102897495): adenylate cyclase type 5 [K08045; EC 4.6.1.1]
- ADCY6 (102890588): adenylate cyclase type 6 isoform X2 [K08046; EC 4.6.1.1]
- ADCY7 (102881535): adenylate cyclase type 7 [K08047; EC 4.6.1.1]
- ADCY8 (102896789): adenylate cyclase type 8 isoform X1 [K08048; EC 4.6.1.1]
- ADCY9 (102885676): adenylate cyclase type 9 [K08049; EC 4.6.1.1]
- ATG5 (102886802): autophagy-related protein 5 [K08339]
- FOXO3 (102890472): forkhead box protein O3 [K09408]
- CRYAB (102887587): alpha-crystallin B chain [K09542]
- SIRT1 (102880351): NAD-dependent protein deacetylase sirtuin-1 isoform X1 [K11411; EC 2.3.1.286]
- IRS1 (102891583): insulin receptor substrate 1 [K16172]
- AKT1S1 (102897877): LOW QUALITY PROTEIN: proline-rich AKT1 substrate 1 [K16184]
- IRS4 (102895007): insulin receptor substrate 4 [K17446]
- EIF4EBP2 (102897532): eukaryotic translation initiation factor 4E binding protein 2 [K18644]
